Coenzyme A biosynthesis in Amycolatopsis vastitatis

Class: Cofactor biosynthesis. Proteins placed by automatic annotation (unreviewed entries).

Sub-pathway: CoA from (R)-pantothenate
Step 1 of 5: pantothenate kinase (EC 2.7.1.33). Genes: coaX (CF165_05630, A0A229TH17), coaA (CF165_01710, A0A229TIW6)
  (R)-pantothenate + ATP = (R)-4'-phosphopantothenate + ADP + H(+) [RHEA:16373]
Step 3 of 5: phosphopantothenoylcysteine decarboxylase (EC 4.1.1.36); phosphopantothenate--cysteine ligase (CTP) (EC 6.3.2.5). Genes: coaBC (CF165_34400, A0A229STU3)
  N-[(R)-4-phosphopantothenoyl]-L-cysteine + H(+) = (R)-4'-phosphopantetheine + CO2 [RHEA:16793]
  (R)-4'-phosphopantothenate + L-cysteine + CTP = N-[(R)-4-phosphopantothenoyl]-L-cysteine + CMP + diphosphate + H(+) [RHEA:19397]
Step 4 of 5: pantetheine-phosphate adenylyltransferase (EC 2.7.7.3). Genes: coaD (CF165_29395, A0A229SXQ4)
  (R)-4'-phosphopantetheine + ATP + H(+) = 3'-dephospho-CoA + diphosphate [RHEA:19801]
Step 5 of 5: dephospho-CoA kinase (EC 2.7.1.24). Genes: coaE (CF165_38755, A0A229SRE2)
  3'-dephospho-CoA + ATP = ADP + CoA + H(+) [RHEA:18245]
